Biosynthesis of various plant secondary metabolites - Erwinia sp. E602
KEGG pathway erwe00999
Organism: Erwinia sp. E602 (Prokaryotes > Bacteria > Enterobacteria > Erwinia)
Derived from the reference map by orthology, which does not show that the pathway is active here.
Class: Metabolism > Biosynthesis of other secondary metabolites

## Reactions
  L-Methionine => S-Adenosyl-L-methionine. Orthophosphate + Diphosphate + S-Adenosyl-L-methionine <=> ATP + L-Methionine + H2O (R00177, EC 2.5.1.6). Catalysed by S-adenosylmethionine synthetase: metK (GKQ23_05145).
  cis-beta-D-Glucosyl-2-hydroxycinnamate => cis-2-Hydroxycinnamate. cis-beta-D-Glucosyl-2-hydroxycinnamate + H2O <=> cis-2-Hydroxycinnamate + D-Glucose (R04998, EC 3.2.1.21). Catalysed by beta-glucosidase: GKQ23_04935, bglX (GKQ23_16810).
  3-Dehydroshikimate => 3,5-Dehydroshikimate. 3-Dehydroshikimate + NADP+ <=> 3,5-Dehydroshikimate + NADPH + H+ (R12885, EC 1.1.1.25). Catalysed by shikimate dehydrogenase: aroE (GKQ23_03275), GKQ23_18975.
